Disease: hypermanganesemia with dystonia 2
Species: Mus musculus
Database: Rat Genome Database disease ontology annotations
Description: A hypermanganesemia with dystonia that is characterized predominantly by loss of motor milestones in the first years of life and has material basis in homozygous mutation in the SLC39A14 gene on chromosome 8p21.
Identifier: DOID:0080537
Synonyms: HMNDYT2
Parent terms: is a hypermanganesemia with dystonia
Evidence codes: ISO sequence orthology

Genes annotated directly (1):
- Slc39a14 (solute carrier family 39 (zinc transporter), member 14): ISO from OMIM; ISO from ClinVar PMID:25741868
